Target: Mettl3
Organism: Rattus norvegicus (translated from human by orthology)
Evidence: text mining, prediction, high-throughput screens or automatic expansion of pathway diagrams; not curated as such by hand
Identifier: F7FFC6

Text-mined or predicted regulation:
- Transcription factors without a cited paper, each regulates transcription of Mettl3: A0A8I5ZMQ8, Gata3, Tfap2c [PAZAR, DoRothEA confidence D]; Ets1 [JASPAR, PAZAR, DoRothEA confidence C]; Foxp1 [HOCOMOCO, PAZAR, DoRothEA confidence C]; Nr3c1, Yy1 [ENCODE-proximal]